Gut microbiome atlas model msp_1438: Glycerophospholipid metabolism
Organism: unclassified Ruminococcaceae (metagenomic species pangenome msp_1438)
9 reactions.
The model file names no subsystems; reactions are grouped by the subsystem or pathway that their identifiers have in BiGG, VMH, KEGG or MetaCyc, so a group may be only a fragment of its pathway.

- H2O + Glycerophosphocholine -> Glycerol-3-phosphate + Choline in the cytosol. sn-Glycero-3-phosphocholine glycerophosphohydrolase (EC 3.1.4.2, 3.1.4.46), no gene assigned.
- FAD + Glycerol-3-phosphate <-> Glycerone-phosphate + FADH2 in the cytosol. sn-Glycerol-3-phosphate:(acceptor) 2-oxidoreductase (EC 1.1.99.5), no gene assigned.
- Glycerol-3-phosphate + CDP-diacylglycerol -> CMP + Phosphatidylglycerophosphate in the cytosol. CDPdiacylglycerol:sn-glycerol-3-phosphate 3-phosphatidyltransferase (EC 2.7.8.5), no gene assigned.
- ATP + Choline -> ADP + Phosphocholine in the cytosol. ATP:choline phosphotransferase (EC 2.7.1.32), no gene assigned.
- H2O + Glycerophosphoethanolamine -> Glycerol-3-phosphate + Aminoethanol in the cytosol. sn-Glycero-3-phosphoethanolamine glycerophosphohydrolase (EC 3.1.4.2, 3.1.4.46), no gene assigned.
- ATP + Aminoethanol -> ADP + Phosphoethanolamine in the cytosol. ATP:ethanolamine O-phosphotransferase (EC 2.7.1.82), no gene assigned.
- CTP + 1,2-diacyl-sn-glycerol 3-phosphate <-> PPi + CDP-diacylglycerol in the cytosol. CTP:phosphatidate cytidyltransferase (EC 2.7.7.41), no gene assigned.
- CDP-diacylglycerol + Phosphatidylglycerol -> CMP + Cardiolipin in the cytosol. rxn06081 (EC 2.7.8.-), no gene assigned.
- 2 Phosphatidylglycerol <-> Glycerol + Cardiolipin in the cytosol. cardiolipin synthase (EC 2.7.8.-), no gene assigned.